Fatty acid biosynthesis - Ruegeria sp. THAF33
KEGG pathway rut00061
Organism: Ruegeria sp. THAF33 (Prokaryotes > Bacteria > Alphaproteobacteria > Ruegeria)
Projected from a reference pathway through KEGG orthologs, so not all of it need apply to this organism.
Class: Metabolism > Lipid metabolism

Fatty acid biosynthesis, elongation (module M00083, complete in this genome)
1) Acetyl-[acyl-carrier protein] + Malonyl-[acyl-carrier protein] => Acetoacetyl-[acp]. Acetyl-[acyl-carrier protein] + Malonyl-[acyl-carrier protein] <=> Acetoacetyl-[acp] + CO2 + Acyl-carrier protein (R04355, EC 2.3.1.179, 2.3.1.41). Catalysed by 3-oxoacyl-[acyl-carrier-protein] synthase I: fabB (FIU92_03135); 3-oxoacyl-[acyl-carrier-protein] synthase II: fabF2 (FIU92_09555).
2) Acetoacetyl-[acp] <=> (3R)-3-Hydroxybutanoyl-[acyl-carrier protein]. (3R)-3-Hydroxybutanoyl-[acyl-carrier protein] + NADP+ <=> Acetoacetyl-[acp] + NADPH + H+ (R04533, EC 1.1.1.100). Catalysed by 3-oxoacyl-[acyl-carrier protein] reductase: fabG5 (FIU92_08755), fabG7 (FIU92_09575), fabG8 (FIU92_09745), tsaC2 (FIU92_15570).
3) (3R)-3-Hydroxybutanoyl-[acyl-carrier protein] <=> But-2-enoyl-[acyl-carrier protein]. (3R)-3-Hydroxybutanoyl-[acyl-carrier protein] <=> But-2-enoyl-[acyl-carrier protein] + H2O (R04428, EC 4.2.1.59). Catalysed by 3-hydroxyacyl-[acyl-carrier protein] dehydratase / trans-2-decenoyl-[acyl-carrier protein] isomerase: fabA (FIU92_03140); 3-hydroxyacyl-[acyl-carrier-protein] dehydratase: fabZ (FIU92_07310).
4) But-2-enoyl-[acyl-carrier protein] <=> Butyryl-[acp]. Butyryl-[acp] + NAD+ <=> But-2-enoyl-[acyl-carrier protein] + NADH + H+ (R04429, EC 1.3.1.9). Catalysed by enoyl-[acyl-carrier protein] reductase I: fabI2 (FIU92_08220), fabI1 (FIU92_03130). Alternatively: Butyryl-[acp] + NADP+ <=> But-2-enoyl-[acyl-carrier protein] + NADPH + H+ (R04430, EC 1.3.1.10). Catalysed by enoyl-[acyl-carrier protein] reductase I: fabI2, fabI1.
5) Butyryl-[acp] + Malonyl-[acyl-carrier protein] => 3-Oxohexanoyl-[acp]. Butyryl-[acp] + Malonyl-[acyl-carrier protein] <=> 3-Oxohexanoyl-[acp] + CO2 + Acyl-carrier protein (R04952, EC 2.3.1.179, 2.3.1.41). Catalysed by 3-oxoacyl-[acyl-carrier-protein] synthase I: fabB; 3-oxoacyl-[acyl-carrier-protein] synthase II: fabF2.
6) 3-Oxohexanoyl-[acp] <=> (3R)-3-Hydroxyhexanoyl-[acyl-carrier protein]. (3R)-3-Hydroxyhexanoyl-[acyl-carrier protein] + NADP+ <=> 3-Oxohexanoyl-[acp] + NADPH + H+ (R04953, EC 1.1.1.100). Catalysed by 3-oxoacyl-[acyl-carrier protein] reductase: fabG5, fabG7, fabG8, tsaC2.
7) (3R)-3-Hydroxyhexanoyl-[acyl-carrier protein] <=> trans-Hex-2-enoyl-[acp]. (3R)-3-Hydroxyhexanoyl-[acyl-carrier protein] <=> trans-Hex-2-enoyl-[acp] + H2O (R04954, EC 4.2.1.59). Catalysed by 3-hydroxyacyl-[acyl-carrier protein] dehydratase / trans-2-decenoyl-[acyl-carrier protein] isomerase: fabA; 3-hydroxyacyl-[acyl-carrier-protein] dehydratase: fabZ.
8) trans-Hex-2-enoyl-[acp] <=> Hexanoyl-[acp]. Hexanoyl-[acp] + NAD+ <=> trans-Hex-2-enoyl-[acp] + NADH + H+ (R04955, EC 1.3.1.9). Catalysed by enoyl-[acyl-carrier protein] reductase I: fabI2, fabI1. Alternatively: Hexanoyl-[acp] + NADP+ <=> trans-Hex-2-enoyl-[acp] + NADPH + H+ (R04956, EC 1.3.1.10). Catalysed by enoyl-[acyl-carrier protein] reductase I: fabI2, fabI1.
9) Hexanoyl-[acp] + Malonyl-[acyl-carrier protein] => 3-Oxooctanoyl-[acp]. Hexanoyl-[acp] + Malonyl-[acyl-carrier protein] <=> 3-Oxooctanoyl-[acp] + CO2 + Acyl-carrier protein (R04957, EC 2.3.1.179, 2.3.1.41). Catalysed by 3-oxoacyl-[acyl-carrier-protein] synthase I: fabB; 3-oxoacyl-[acyl-carrier-protein] synthase II: fabF2.
10) 3-Oxooctanoyl-[acp] <=> (3R)-3-Hydroxyoctanoyl-[acyl-carrier protein]. (3R)-3-Hydroxyoctanoyl-[acyl-carrier protein] + NADP+ <=> 3-Oxooctanoyl-[acp] + NADPH + H+ (R04536, EC 1.1.1.100). Catalysed by 3-oxoacyl-[acyl-carrier protein] reductase: fabG5, fabG7, fabG8, tsaC2.
11) (3R)-3-Hydroxyoctanoyl-[acyl-carrier protein] <=> trans-Oct-2-enoyl-[acp]. (3R)-3-Hydroxyoctanoyl-[acyl-carrier protein] <=> trans-Oct-2-enoyl-[acp] + H2O (R04537, EC 4.2.1.59). Catalysed by 3-hydroxyacyl-[acyl-carrier protein] dehydratase / trans-2-decenoyl-[acyl-carrier protein] isomerase: fabA; 3-hydroxyacyl-[acyl-carrier-protein] dehydratase: fabZ.
12) trans-Oct-2-enoyl-[acp] <=> Octanoyl-[acp]. Octanoyl-[acp] + NAD+ <=> trans-Oct-2-enoyl-[acp] + NADH + H+ (R04958, EC 1.3.1.9). Catalysed by enoyl-[acyl-carrier protein] reductase I: fabI2, fabI1. Alternatively: Octanoyl-[acp] + NADP+ <=> trans-Oct-2-enoyl-[acp] + NADPH + H+ (R04959, EC 1.3.1.10). Catalysed by enoyl-[acyl-carrier protein] reductase I: fabI2, fabI1.
13) Octanoyl-[acp] + Malonyl-[acyl-carrier protein] => 3-Oxodecanoyl-[acp]. Octanoyl-[acp] + Malonyl-[acyl-carrier protein] <=> 3-Oxodecanoyl-[acp] + CO2 + Acyl-carrier protein (R04960, EC 2.3.1.179, 2.3.1.41). Catalysed by 3-oxoacyl-[acyl-carrier-protein] synthase I: fabB; 3-oxoacyl-[acyl-carrier-protein] synthase II: fabF2.
14) 3-Oxodecanoyl-[acp] <=> (3R)-3-Hydroxydecanoyl-[acyl-carrier protein]. (3R)-3-Hydroxydecanoyl-[acyl-carrier protein] + NADP+ <=> 3-Oxodecanoyl-[acp] + NADPH (R04534, EC 1.1.1.100). Catalysed by 3-oxoacyl-[acyl-carrier protein] reductase: fabG5, fabG7, fabG8, tsaC2.
15) (3R)-3-Hydroxydecanoyl-[acyl-carrier protein] <=> trans-Dec-2-enoyl-[acp]. (3R)-3-Hydroxydecanoyl-[acyl-carrier protein] <=> trans-Dec-2-enoyl-[acp] + H2O (R04535, EC 4.2.1.59). Catalysed by 3-hydroxyacyl-[acyl-carrier protein] dehydratase / trans-2-decenoyl-[acyl-carrier protein] isomerase: fabA; 3-hydroxyacyl-[acyl-carrier-protein] dehydratase: fabZ.
16) trans-Dec-2-enoyl-[acp] <=> Decanoyl-[acp]. Decanoyl-[acp] + NAD+ <=> trans-Dec-2-enoyl-[acp] + NADH + H+ (R04961, EC 1.3.1.9). Catalysed by enoyl-[acyl-carrier protein] reductase I: fabI2, fabI1. Alternatively: Decanoyl-[acp] + NADP+ <=> trans-Dec-2-enoyl-[acp] + NADPH + H+ (R04962, EC 1.3.1.10). Catalysed by enoyl-[acyl-carrier protein] reductase I: fabI2, fabI1.
17) Decanoyl-[acp] + Malonyl-[acyl-carrier protein] => 3-Oxododecanoyl-[acp]. Decanoyl-[acp] + Malonyl-[acyl-carrier protein] <=> 3-Oxododecanoyl-[acp] + CO2 + Acyl-carrier protein (R04963, EC 2.3.1.179, 2.3.1.41). Catalysed by 3-oxoacyl-[acyl-carrier-protein] synthase I: fabB; 3-oxoacyl-[acyl-carrier-protein] synthase II: fabF2.
18) 3-Oxododecanoyl-[acp] <=> (3R)-3-Hydroxydodecanoyl-[acyl-carrier protein]. (3R)-3-Hydroxydodecanoyl-[acyl-carrier protein] + NADP+ <=> 3-Oxododecanoyl-[acp] + NADPH + H+ (R04964, EC 1.1.1.100). Catalysed by 3-oxoacyl-[acyl-carrier protein] reductase: fabG5, fabG7, fabG8, tsaC2.
19) (3R)-3-Hydroxydodecanoyl-[acyl-carrier protein] <=> trans-Dodec-2-enoyl-[acp]. (3R)-3-Hydroxydodecanoyl-[acyl-carrier protein] <=> trans-Dodec-2-enoyl-[acp] + H2O (R04965, EC 4.2.1.59). Catalysed by 3-hydroxyacyl-[acyl-carrier protein] dehydratase / trans-2-decenoyl-[acyl-carrier protein] isomerase: fabA; 3-hydroxyacyl-[acyl-carrier-protein] dehydratase: fabZ.
20) trans-Dodec-2-enoyl-[acp] <=> Dodecanoyl-[acyl-carrier protein]. Dodecanoyl-[acyl-carrier protein] + NAD+ <=> trans-Dodec-2-enoyl-[acp] + NADH + H+ (R04724, EC 1.3.1.9). Catalysed by enoyl-[acyl-carrier protein] reductase I: fabI2, fabI1. Alternatively: Dodecanoyl-[acyl-carrier protein] + NADP+ <=> trans-Dodec-2-enoyl-[acp] + NADPH + H+ (R04725, EC 1.3.1.10). Catalysed by enoyl-[acyl-carrier protein] reductase I: fabI2, fabI1.
21) Dodecanoyl-[acyl-carrier protein] + Malonyl-[acyl-carrier protein] => 3-Oxotetradecanoyl-[acp]. Dodecanoyl-[acyl-carrier protein] + Malonyl-[acyl-carrier protein] <=> 3-Oxotetradecanoyl-[acp] + CO2 + Acyl-carrier protein (R04726, EC 2.3.1.179, 2.3.1.41). Catalysed by 3-oxoacyl-[acyl-carrier-protein] synthase I: fabB; 3-oxoacyl-[acyl-carrier-protein] synthase II: fabF2.
22) 3-Oxotetradecanoyl-[acp] <=> (3R)-3-Hydroxytetradecanoyl-[acyl-carrier protein]. (3R)-3-Hydroxytetradecanoyl-[acyl-carrier protein] + NADP+ <=> 3-Oxotetradecanoyl-[acp] + NADPH + H+ (R04566, EC 1.1.1.100). Catalysed by 3-oxoacyl-[acyl-carrier protein] reductase: fabG5, fabG7, fabG8, tsaC2.
23) (3R)-3-Hydroxytetradecanoyl-[acyl-carrier protein] <=> trans-Tetradec-2-enoyl-[acp]. (3R)-3-Hydroxytetradecanoyl-[acyl-carrier protein] <=> trans-Tetradec-2-enoyl-[acp] + H2O (R04568, EC 4.2.1.59). Catalysed by 3-hydroxyacyl-[acyl-carrier protein] dehydratase / trans-2-decenoyl-[acyl-carrier protein] isomerase: fabA; 3-hydroxyacyl-[acyl-carrier-protein] dehydratase: fabZ.
24) trans-Tetradec-2-enoyl-[acp] <=> Tetradecanoyl-[acp]. Tetradecanoyl-[acp] + NAD+ <=> trans-Tetradec-2-enoyl-[acp] + NADH + H+ (R04966, EC 1.3.1.9). Catalysed by enoyl-[acyl-carrier protein] reductase I: fabI2, fabI1. Alternatively: Tetradecanoyl-[acp] + NADP+ <=> trans-Tetradec-2-enoyl-[acp] + NADPH + H+ (R04967, EC 1.3.1.10). Catalysed by enoyl-[acyl-carrier protein] reductase I: fabI2, fabI1.
25) Tetradecanoyl-[acp] + Malonyl-[acyl-carrier protein] => 3-Oxohexadecanoyl-[acp]. Tetradecanoyl-[acp] + Malonyl-[acyl-carrier protein] <=> 3-Oxohexadecanoyl-[acp] + CO2 + Acyl-carrier protein (R04968, EC 2.3.1.179, 2.3.1.41). Catalysed by 3-oxoacyl-[acyl-carrier-protein] synthase I: fabB; 3-oxoacyl-[acyl-carrier-protein] synthase II: fabF2.
26) 3-Oxohexadecanoyl-[acp] <=> (3R)-3-Hydroxypalmitoyl-[acyl-carrier protein]. (3R)-3-Hydroxypalmitoyl-[acyl-carrier protein] + NADP+ <=> 3-Oxohexadecanoyl-[acp] + NADPH + H+ (R04543, EC 1.1.1.100). Catalysed by 3-oxoacyl-[acyl-carrier protein] reductase: fabG5, fabG7, fabG8, tsaC2.
27) (3R)-3-Hydroxypalmitoyl-[acyl-carrier protein] <=> trans-Hexadec-2-enoyl-[acp]. (3R)-3-Hydroxypalmitoyl-[acyl-carrier protein] <=> trans-Hexadec-2-enoyl-[acp] + H2O (R04544, EC 4.2.1.59). Catalysed by 3-hydroxyacyl-[acyl-carrier protein] dehydratase / trans-2-decenoyl-[acyl-carrier protein] isomerase: fabA; 3-hydroxyacyl-[acyl-carrier-protein] dehydratase: fabZ.
28) trans-Hexadec-2-enoyl-[acp] <=> Hexadecanoyl-[acp]. Hexadecanoyl-[acp] + NAD+ <=> trans-Hexadec-2-enoyl-[acp] + NADH + H+ (R04969, EC 1.3.1.9). Catalysed by enoyl-[acyl-carrier protein] reductase I: fabI2, fabI1. Alternatively: Hexadecanoyl-[acp] + NADP+ <=> trans-Hexadec-2-enoyl-[acp] + NADPH + H+ (R04970, EC 1.3.1.10). Catalysed by enoyl-[acyl-carrier protein] reductase I: fabI2, fabI1.

Fatty acid biosynthesis, initiation (module M00082, complete in this genome)
1) Acetyl-CoA <=> Malonyl-CoA. ATP + Acetyl-CoA + HCO3- <=> ADP + Orthophosphate + Malonyl-CoA (R00742, EC 6.4.1.2). Catalysed by acetyl-CoA carboxylase, biotin carboxylase subunit: accC (FIU92_04190); acetyl-CoA carboxylase carboxyl transferase subunit alpha: accA3 (FIU92_13295); acetyl-CoA carboxylase carboxyl transferase subunit beta: accD2 (FIU92_18750); acetyl-CoA carboxylase biotin carboxyl carrier protein: accB (FIU92_04195).
2) Malonyl-CoA => Malonyl-[acyl-carrier protein]. Malonyl-CoA + Acyl-carrier protein <=> CoA + Malonyl-[acyl-carrier protein] (R01626, EC 2.3.1.39). Catalysed by [acyl-carrier-protein] S-malonyltransferase: fabD (FIU92_09580), FIU92_18265.
3) From the substrate of step 1: Acetyl-CoA => Acetyl-[acyl-carrier protein]. Reaction R01624. No gene is listed for this step.
4) Acetyl-[acyl-carrier protein] + Malonyl-[acyl-carrier protein] => Acetoacetyl-[acp]. Reaction R04355 (fabB, fabF2), as in step 1 of module M00083.
- Alternative to steps 3-4: Acetyl-CoA + Malonyl-[acyl-carrier protein] => Acetoacetyl-[acp]. Acetyl-CoA + Malonyl-[acyl-carrier protein] <=> Acetoacetyl-[acp] + CoA + CO2 (R10707, EC 2.3.1.180). Catalysed by 3-oxoacyl-[acyl-carrier-protein] synthase III: fabH1 (FIU92_09040).

Further reactions
- Hexadecanoic acid => Palmitoyl-CoA. ATP + Hexadecanoic acid + CoA <=> AMP + Palmitoyl-CoA + Diphosphate (R01280, EC 6.2.1.3). Catalysed by long-chain-fatty-acid---CoA ligase: FIU92_07440, FIU92_16150.
- Acyl-[acyl-carrier protein] + Malonyl-[acyl-carrier protein] => 3-Oxoacyl-[acyl-carrier protein]. Acyl-[acyl-carrier protein] + Malonyl-[acyl-carrier protein] <=> 3-Oxoacyl-[acyl-carrier protein] + CO2 + Acyl-carrier protein (R02768, EC 2.3.1.179, 2.3.1.41). Catalysed by 3-oxoacyl-[acyl-carrier-protein] synthase I: fabB; 3-oxoacyl-[acyl-carrier-protein] synthase II: fabF2.
- 3-Oxoacyl-[acyl-carrier protein] <=> (3R)-3-Hydroxyacyl-[acyl-carrier protein]. (3R)-3-Hydroxyacyl-[acyl-carrier protein] + NADP+ <=> 3-Oxoacyl-[acyl-carrier protein] + NADPH + H+ (R02767, EC 1.1.1.100). Catalysed by 3-oxoacyl-[acyl-carrier protein] reductase: fabG5, fabG7, fabG8, tsaC2.
- (3R)-3-Hydroxyacyl-[acyl-carrier protein] <=> trans-2,3-Dehydroacyl-[acyl-carrier protein]. (3R)-3-Hydroxyacyl-[acyl-carrier protein] <=> trans-2,3-Dehydroacyl-[acyl-carrier protein] + H2O (R10208, EC 4.2.1.59). Catalysed by 3-hydroxyacyl-[acyl-carrier protein] dehydratase / trans-2-decenoyl-[acyl-carrier protein] isomerase: fabA; 3-hydroxyacyl-[acyl-carrier-protein] dehydratase: fabZ.
- trans-2,3-Dehydroacyl-[acyl-carrier protein] <=> Acyl-[acyl-carrier protein]. Acyl-[acyl-carrier protein] + NAD+ <=> trans-2,3-Dehydroacyl-[acyl-carrier protein] + NADH + H+ (R01403, EC 1.3.1.9). Catalysed by enoyl-[acyl-carrier protein] reductase I: fabI2, fabI1.
- trans-2,3-Dehydroacyl-[acyl-carrier protein] <=> Acyl-[acyl-carrier protein]. Acyl-[acyl-carrier protein] + NADP+ <=> trans-2,3-Dehydroacyl-[acyl-carrier protein] + NADPH + H+ (R01404, EC 1.3.1.10). Catalysed by enoyl-[acyl-carrier protein] reductase I: fabI2, fabI1.
- Hexadecanoyl-[acp] + Malonyl-[acyl-carrier protein] => 3-Oxostearoyl-[acp]. Hexadecanoyl-[acp] + Malonyl-[acyl-carrier protein] <=> 3-Oxostearoyl-[acp] + Acyl-carrier protein + CO2 (R07762, EC 2.3.1.179, 2.3.1.41). Catalysed by 3-oxoacyl-[acyl-carrier-protein] synthase I: fabB; 3-oxoacyl-[acyl-carrier-protein] synthase II: fabF2.
- 3-Oxostearoyl-[acp] <=> (3R)-3-Hydroxyoctadecanoyl-[acyl-carrier protein]. 3-Oxostearoyl-[acp] + NADPH + H+ <=> (3R)-3-Hydroxyoctadecanoyl-[acyl-carrier protein] + NADP+ (R07763, EC 1.1.1.100). Catalysed by 3-oxoacyl-[acyl-carrier protein] reductase: fabG5, fabG7, fabG8, tsaC2.
- (3R)-3-Hydroxyoctadecanoyl-[acyl-carrier protein] <=> (2E)-Octadecenoyl-[acp]. (3R)-3-Hydroxyoctadecanoyl-[acyl-carrier protein] <=> (2E)-Octadecenoyl-[acp] + H2O (R07764, EC 2.3.1.-, 4.2.1.-). Catalysed by 3-hydroxyacyl-[acyl-carrier-protein] dehydratase: fabZ.
- (2E)-Octadecenoyl-[acp] <=> Octadecanoyl-[acyl-carrier protein]. (2E)-Octadecenoyl-[acp] + NADH + H+ <=> Octadecanoyl-[acyl-carrier protein] + NAD+ (R07765, EC 1.3.1.9). Catalysed by enoyl-[acyl-carrier protein] reductase I: fabI2, fabI1.
- trans-Dec-2-enoyl-[acp] <=> cis-Dec-3-enoyl-[acp] (R07639, EC 5.3.3.14). Catalysed by 3-hydroxyacyl-[acyl-carrier protein] dehydratase / trans-2-decenoyl-[acyl-carrier protein] isomerase: fabA.
- Long-chain fatty acid => Long-chain acyl-CoA. ATP + Long-chain fatty acid + CoA <=> AMP + Diphosphate + Long-chain acyl-CoA (R00390, EC 6.2.1.3). Catalysed by long-chain-fatty-acid---CoA ligase: FIU92_07440, FIU92_16150.

Other genes on the map
- acpP1 (FIU92_07720): Acyl carrier protein [K02078]
- acpP2 (FIU92_09570): Acyl carrier protein [K02078]

Modules complete in this genome
- beta-Oxidation, acyl-CoA synthesis (M00086)
- Fatty acid biosynthesis, initiation (M00082)
- Fatty acid biosynthesis, elongation (M00083)
